N(7)-methylguanine-tRNA biosynthesis in Schaalia canis

Class: tRNA modification. Proteins placed by automatic annotation (unreviewed entries).

Member: tRNA (guanine(46)-N(7))-methyltransferase (EC 2.1.1.33). Genes: trmB (EII11_09610, A0A3P1SBX4)
  guanosine(46) in tRNA + S-adenosyl-L-methionine = N(7)-methylguanosine(46) in tRNA + S-adenosyl-L-homocysteine [RHEA:42708]
